Organism: Fastidiosipila sanguinis CCUG 47711, genome GCF_002998295.1 (Clostridia); 3 of 12 orthologous groups of one pathway present.

- DapA, 4-hydroxy-tetrahydrodipicolinate synthase (COG0329; EC 4.3.3.7): C5Q98_RS04565 (WP_106012490.1, 311 aa)
  L-aspartate 4-semialdehyde + pyruvate = (2S,4S)-4-hydroxy-2,3,4,5-tetrahydrodipicolinate + H2O + H(+)
- AbgB, N-acetyldiaminopimelate deacetylase (COG1473; EC 3.5.1.47): C5Q98_RS00380 (WP_205728434.1, 408 aa)
  N-acetyl-(2S,6S)-2,6-diaminopimelate + H2O = (2S,6S)-2,6-diaminopimelate + acetate
- LysX, LysW-2-aminoadipate ligase (COG0189; EC 6.3.2.43): C5Q98_RS06615 (WP_106012848.1, 346 aa)
  [amino-group carrier protein]-C-terminal-L-glutamate + L-2-aminoadipate + ATP = [amino-group carrier protein]-C-terminal-N-(1,4-dicarboxybutan-1-yl)-L-glutamine + ADP + phosphate + H(+)
Not found in this genome: MetL1 (COG0527), Asd (COG0136), DapB (COG0289), DapD (COG2171), DapF (COG0253), LysA (COG0019), ARO8 (COG1167), Lys2b (COG3320), Saccharopine reductase (COG1748)

Pathway or system: Lysine biosynthesis.
